# Photosynthesis > photophosphorylation > chlororespiration > NADH dehydrogenase-like (NDH) complex > subcomplex B

Organism: Lupinus albus
Source: MapMan bin assignment (PLAZA 5.0)

Photosynthesis > photophosphorylation > chlororespiration > NADH dehydrogenase-like (NDH) complex > subcomplex B > component PnsB1/NDF1 (1):
- Lalb_Chr25g0278871

Photosynthesis > photophosphorylation > chlororespiration > NADH dehydrogenase-like (NDH) complex > subcomplex B > component PnsB2/NDF2 (1):
Lalb_Chr22g0359271

Photosynthesis > photophosphorylation > chlororespiration > NADH dehydrogenase-like (NDH) complex > subcomplex B > component PnsB3/NDF4 (1):
Lalb_Chr14g0373131

Photosynthesis > photophosphorylation > chlororespiration > NADH dehydrogenase-like (NDH) complex > subcomplex B > component PnsB4/NDF6 (1):
Lalb_Chr08g0235641

Photosynthesis > photophosphorylation > chlororespiration > NADH dehydrogenase-like (NDH) complex > subcomplex B > component PnsB5/NDH18 (1):
Lalb_Chr01g0020811

Identifier: 1.1.8.1.3
Parent bin: Photosynthesis > photophosphorylation > chlororespiration > NADH dehydrogenase-like (NDH) complex
Child terms with annotated genes: Photosynthesis > photophosphorylation > chlororespiration > NADH dehydrogenase-like (NDH) complex > subcomplex B > component PnsB1/NDF1 (1); Photosynthesis > photophosphorylation > chlororespiration > NADH dehydrogenase-like (NDH) complex > subcomplex B > component PnsB2/NDF2 (1); Photosynthesis > photophosphorylation > chlororespiration > NADH dehydrogenase-like (NDH) complex > subcomplex B > component PnsB3/NDF4 (1); Photosynthesis > photophosphorylation > chlororespiration > NADH dehydrogenase-like (NDH) complex > subcomplex B > component PnsB4/NDF6 (1); Photosynthesis > photophosphorylation > chlororespiration > NADH dehydrogenase-like (NDH) complex > subcomplex B > component PnsB5/NDH18 (1)
